Organism: Sinomonas atrocyanea KCTC 3377, genome GCF_001577305.1 (Actinomycetota); 3 of 3 orthologous groups of one pathway present.

- ThrB, Homoserine kinase (COG0083; EC 2.7.1.39): SA2016_RS12670 (WP_066498597.1, 332 aa)
  L-homoserine + ATP = O-phospho-L-homoserine + ADP + H(+)
- SrkA, Homoserine kinase (COG2334; EC 2.7.1.39): SA2016_RS00390 (WP_066494210.1, 353 aa), SA2016_RS17000 (WP_084249608.1, 290 aa), SA2016_RS17555 (WP_066500617.1, 310 aa)
  L-homoserine + ATP = O-phospho-L-homoserine + ADP + H(+)
- ThrC, Threonine synthase (COG0498; EC 4.2.3.1): SA2016_RS12675 (WP_066498600.1, 370 aa)
  O-phospho-L-homoserine + H2O = L-threonine + phosphate

Pathway or system: Threonine biosynthesis.
